3-chlorocatechol degradation in Pararobbsia alpina

Class: Aromatic compound metabolism. Proteins placed by automatic annotation (unreviewed entries).

Other members. Genes: tcbD (LMG28138_05886, A0A6S7DHG9)
